Pyridoxal 5'-phosphate salvage in Agrobacterium albertimagni AOL15

Class: Cofactor metabolism. Proteins placed by automatic annotation (unreviewed entries).

Sub-pathway: pyridoxal 5'-phosphate from pyridoxine 5'-phosphate
Step 1 of 1: pyridoxal 5'-phosphate synthase (EC 1.4.3.5). Genes: pdxH (QWE_13798, K2Q2I4)
  pyridoxine 5'-phosphate + O2 = pyridoxal 5'-phosphate + H2O2 [RHEA:15149]
  pyridoxamine 5'-phosphate + O2 + H2O = pyridoxal 5'-phosphate + H2O2 + NH4(+) [RHEA:15817]
